Organism: Vulgatibacter incomptus DSM 27710, genome GCF_001263175.1 (Myxococcota); 8 of 12 orthologous groups of one pathway present.

- AtpA, FoF1-type ATP synthase, alpha subunit (COG0056; EC 7.1.2.2): AKJ08_RS15940 (WP_050726974.1, 508 aa)
  ATP + H2O + 4 H(+)(in) = ADP + phosphate + 5 H(+)(out)
- AtpD, FoF1-type ATP synthase, beta subunit (COG0055; EC 7.1.2.2): AKJ08_RS15950 (WP_050726976.1, 481 aa)
  ATP + H2O + 4 H(+)(in) = ADP + phosphate + 5 H(+)(out)
- AtpG, FoF1-type ATP synthase, gamma subunit (COG0224; EC 7.1.2.2): AKJ08_RS15945 (WP_050726975.1, 289 aa)
  ATP + H2O + 4 H(+)(in) = ADP + phosphate + 5 H(+)(out)
- AtpH, FoF1-type ATP synthase, delta subunit (COG0712; EC 7.1.2.2): AKJ08_RS15935 (WP_050726973.1, 179 aa)
  ATP + H2O + 4 H(+)(in) = ADP + phosphate + 5 H(+)(out)
- AtpC, FoF1-type ATP synthase, epsilon subunit (COG0355; EC 7.1.2.2): AKJ08_RS15955 (WP_240475378.1, 115 aa)
  ATP + H2O + 4 H(+)(in) = ADP + phosphate + 5 H(+)(out)
- AtpB, FoF1-type ATP synthase, membrane subunit a (COG0356; EC 7.1.2.2): AKJ08_RS16190 (WP_050727014.1, 306 aa)
  ATP + H2O + 4 H(+)(in) = ADP + phosphate + 5 H(+)(out)
- AtpF, FoF1-type ATP synthase, membrane subunit b or b' (COG0711; EC 7.1.2.2): AKJ08_RS16200 (WP_050727016.1, 179 aa)
  ATP + H2O + 4 H(+)(in) = ADP + phosphate + 5 H(+)(out)
- AtpE, FoF1-type ATP synthase, membrane subunit c/Archaeal/vacuolar-type H+-ATPase, subunit K (COG0636; EC 7.1.2.2): AKJ08_RS16195 (WP_050727015.1, 76 aa)
  ATP + H2O + 4 H(+)(in) = ADP + phosphate + 5 H(+)(out)
Not found in this genome: AtpI (COG3312), AtpZ (COG5336), Atp1 (COG5756), AtpR (COG5757)

Pathway or system: FoF1-type ATP synthase.
